Gut microbiome atlas model msp_0756: Terpenoid backbone biosynthesis
Organism: unclassified Blautia (metagenomic species pangenome msp_0756)
15 reactions.
The model file names no subsystems; reactions are grouped by the subsystem or pathway that their identifiers have in BiGG, VMH, KEGG or MetaCyc, so a group may be only a fragment of its pathway.

1. (R)-Mevalonate:NAD+ oxidoreductase (CoA-acetylating), EC 1.1.1.88
   2 NAD + CoA + Mevalonic acid <=> 2 NADH + 2 H+ + HMG-CoA  (cytosol)

2. ATP:(R)-5-phosphomevalonate phosphotransferase, EC 2.7.4.2
   ATP + 5-phosphomevalonate <=> ADP + 5-diphosphomevalonate  (cytosol)

3. ATP:(R)-5-diphosphomevalonate carboxy-lyase (dehydrating), EC 4.1.1.33
   ATP + 5-diphosphomevalonate => ADP + Phosphate + CO2 + Isopentenyldiphosphate  (cytosol)

4. Isopentenyl-diphosphate delta3-delta2-isomerase, EC 5.3.3.2
   Isopentenyldiphosphate <=> DMAPP  (cytosol)

5. Dimethylallyl-diphosphate:isopentenyl-diphosphate, EC 2.5.1.1, 2.5.1.10, 2.5.1.29
   Isopentenyldiphosphate + DMAPP => PPi + Geranyldiphosphate  (cytosol)

6. Geranyl-diphosphate:isopentenyl-diphosphate geranyltrans-transferase, EC 2.5.1.1, 2.5.1.10, 2.5.1.29
   Isopentenyldiphosphate + Geranyldiphosphate => PPi + Farnesyldiphosphate  (cytosol)

7. trans,trans-Farnesyl-diphosphate:isopentenyl-diphosphate, EC 2.5.1.29
   Isopentenyldiphosphate + Farnesyldiphosphate => PPi + Geranylgeranyl diphosphate  (cytosol)

8. decaprenyl synthase, EC 2.5.1.91
   7 Isopentenyldiphosphate + Farnesyldiphosphate => 7 PPi + all trans Decaprenyl diphosphate  (cytosol)

9. di-trans,poly-cis-Decaprenyl-diphosphate:isopentenyl-diphosphate, EC 2.5.1.31
   7 Isopentenyldiphosphate + trans,trans,cis-Geranylgeranyl diphosphate => 7 PPi + Bactoprenyl diphosphate  (cytosol)

10. ATP: 4-(Cytidine 5'-diphospho)-2-C-methyl-D-erythritol, EC 2.7.1.148
   ATP + 4--cytidine5-diphospho-2-C-methyl-D-erythritol <=> ADP + 2-phospho-4--cytidine5-diphospho-2-C-methyl-D-erythritol  (cytosol)

11. 2-Phospho-4-(cytidine 5'-diphospho)-2-C-methyl-D-erythritol, EC 4.6.1.12
   CMP + 2-C-methyl-D-erythritol2-4-cyclodiphosphate => 2-phospho-4--cytidine5-diphospho-2-C-methyl-D-erythritol  (cytosol)

12. 1-Deoxy-D-xylulose-5-phosphate isomeroreductase, EC 1.1.1.267
   NADP + 2-C-methyl-D-erythritol4-phosphate <=> NADPH + H+ + 1-deoxy-D-xylulose5-phosphate  (cytosol)

13. (E)-4-hydroxy-3-methylbut-2-en-1-yl-diphosphate:oxidized ferredoxinoxidoreductase (hydrating), EC 1.17.7.1
   2-C-methyl-D-erythritol2-4-cyclodiphosphate + 2 Reducedferredoxin <=> H2O + 1-Hydroxy-2-methyl-2-butenyl 4-diphosphate + 2 Oxidizedferredoxin  (cytosol)

14. isopentenyl-diphosphate:NAD(P)+ oxidoreductase, EC 1.17.1.2
   NADPH + H+ + 1-Hydroxy-2-methyl-2-butenyl 4-diphosphate => H2O + NADP + Isopentenyldiphosphate  (cytosol)

15. 1-hydroxy-2-methyl-2-(E)-butenyl 4-diphosphate reductase (dmpp), EC 1.17.1.2
   NADH + H+ + 1-Hydroxy-2-methyl-2-butenyl 4-diphosphate => H2O + NAD + DMAPP  (cytosol)